# Carbohydrate metabolism > sucrose metabolism > degradation > sucrose synthase

Organism: Eragrostis curvula
Source: MapMan bin assignment (PLAZA 5.0)

Genes assigned to this bin (6):
EJB05_19077, EJB05_06701, EJB05_40877, EJB05_06187, EJB05_45848, EJB05_06691

Identifier: 3.1.4.2
Parent bin: Carbohydrate metabolism > sucrose metabolism > degradation
